Malonyl-CoA biosynthesis in Niallia alba

Class: Lipid metabolism. Proteins placed by automatic annotation (unreviewed entries).

Sub-pathway: malonyl-CoA from acetyl-CoA
Step 1 of 1: biotin carboxylase (EC 6.3.4.14). Genes: accC (HHU08_15535, A0A7Y0KA29)
  N(6)-biotinyl-L-lysyl-[protein] + hydrogencarbonate + ATP = N(6)-carboxybiotinyl-L-lysyl-[protein] + ADP + phosphate + H(+) [RHEA:13501]
Step 1 of 1: acetyl-CoA carboxytransferase (EC 2.1.3.15). Genes: accA (HHU08_17580, A0A7Y0KAB3), accD (HHU08_17585, A0A7Y0KBT1)
  N(6)-carboxybiotinyl-L-lysyl-[protein] + acetyl-CoA = N(6)-biotinyl-L-lysyl-[protein] + malonyl-CoA [RHEA:54728]
